Organism: Gordonibacter massiliensis (ex Traore et al. 2017). Proteins placed by automatic annotation (unreviewed entries).

Member: UDP-glucose 4-epimerase (EC 5.1.3.2). Genes: galE (H7313_01075, A0A842JF45)
  UDP-alpha-D-glucose = UDP-alpha-D-galactose [RHEA:22168]

Pathway: galactose metabolism (carbohydrate metabolism) in Gordonibacter massiliensis (ex Traore et al. 2017).
